Organism: Candidatus Roizmanbacteria bacterium, genome GCA_016700135.1 (Other_Bacteria); 6 of 8 orthologous groups of one pathway present.

- Zwf, Glucose-6-phosphate dehydrogenase (COG0364; EC 1.1.1.49): IPM65_01720 (QQS44297.1, 478 aa)
  D-glucose 6-phosphate + NADP(+) = 6-phospho-D-glucono-1,5-lactone + NADPH + H(+)
- Pgl, 6-phosphogluconolactonase (COG0363; EC 3.1.1.31): IPM65_04805 (QQS43443.1, 247 aa)
  6-phospho-D-glucono-1,5-lactone + H2O = 6-phospho-D-gluconate + H(+)
- Rpe, Ribulose-5-phosphate 3-epimerase (COG0036; EC 5.1.3.1): IPM65_03235 (QQS44587.1, 224 aa)
  D-ribulose 5-phosphate = D-xylulose 5-phosphate
- RpiB, Ribose 5-phosphate isomerase B (COG0698; EC 5.3.1.6): IPM65_03305 (QQS44600.1, 148 aa)
  aldehydo-D-ribose 5-phosphate = D-ribulose 5-phosphate
- TktA, Transketolase (COG0021; EC 2.2.1.1): IPM65_03575 (QQS44651.1, 616 aa)
  D-sedoheptulose 7-phosphate + D-glyceraldehyde 3-phosphate = aldehydo-D-ribose 5-phosphate + D-xylulose 5-phosphate
- TalB, Transaldolase (COG0176; EC 2.2.1.2): IPM65_03825 (QQS44695.1, 294 aa)
  D-sedoheptulose 7-phosphate + D-glyceraldehyde 3-phosphate = D-erythrose 4-phosphate + beta-D-fructose 6-phosphate
Not found in this genome: Gnd (COG0362), RpiA (COG0120)

Pathway or system: Pentose phosphate pathway.
